A KEGG organism pathway
Organism: Salinibacter ruber DSM 13855 (Prokaryotes > Bacteria > Rhodothermota > Salinibacter)
The steps and any description are KEGG's general ones. This genome's genes are matched to them by orthology.

## Reactions
* OPC8-CoA => trans-2-Enoyl-OPC8-CoA. OPC8-CoA + FAD <=> trans-2-Enoyl-OPC8-CoA + FADH2 (R07888, EC 1.3.3.6). Catalysed by acyl-CoA oxidase: SRU_1701.
* 3-Oxo-OPC8-CoA => OPC6-CoA. OPC6-CoA + Acetyl-CoA <=> CoA + 3-Oxo-OPC8-CoA (R07891, EC 2.3.1.16). Catalysed by acetyl-CoA acyltransferase: hadHB (SRU_1460), atoB (SRU_1211).
* OPC6-CoA => trans-2-Enoyl-OPC6-CoA. OPC6-CoA + FAD <=> trans-2-Enoyl-OPC6-CoA + FADH2 (R07892, EC 1.3.3.6). Catalysed by acyl-CoA oxidase: SRU_1701.
* 3-Oxo-OPC6-CoA => OPC4-CoA. OPC4-CoA + Acetyl-CoA <=> CoA + 3-Oxo-OPC6-CoA (R07895, EC 2.3.1.16). Catalysed by acetyl-CoA acyltransferase: hadHB, atoB.
* OPC4-CoA => trans-2-Enoyl-OPC4-CoA. OPC4-CoA + FAD <=> trans-2-Enoyl-OPC4-CoA + FADH2 (R07896, EC 1.3.3.6). Catalysed by acyl-CoA oxidase: SRU_1701.
* 3-Oxo-OPC4-CoA => (+)-7-Isojasmonic acid CoA. (+)-7-Isojasmonic acid CoA + Acetyl-CoA <=> CoA + 3-Oxo-OPC4-CoA (R07899, EC 2.3.1.16). Catalysed by acetyl-CoA acyltransferase: hadHB, atoB.

The pathway described above: alpha-Linolenic acid metabolism - Salinibacter ruber DSM 13855
KEGG pathway sru00592
Class: Metabolism > Lipid metabolism
